EMBL GEMs Microbacterium mangrovi MUSC 115: Transport, Inner Membrane
Organism: Microbacterium mangrovi MUSC 115
99 reactions and 71 genes.
The model file names no subsystems; reactions are grouped by the subsystem or pathway that their identifiers have in BiGG, VMH, KEGG or MetaCyc, so a group may be only a fragment of its pathway.

1. 2-Acyl-sn-glycero-3-phosphoethanolamine (n-C12:0) transporter via facilitated diffusion (periplasm) (2AGPE120tipp)
   2-Acyl-sn-glycero-3-phosphoethanolamine (n-C12:0) [periplasm] => 2-Acyl-sn-glycero-3-phosphoethanolamine (n-C12:0) [cytosol]

2. 2-Acyl-sn-glycero-3-phosphoethanolamine (n-C14:0) transporter via facilitated diffusion (periplasm) (2AGPE140tipp)
   2-Acyl-sn-glycero-3-phosphoethanolamine (n-C14:0) [periplasm] => 2-Acyl-sn-glycero-3-phosphoethanolamine (n-C14:0) [cytosol]

3. 2-Acyl-sn-glycero-3-phosphoethanolamine (n-C14:1) transporter via facilitated diffusion (periplasm) (2AGPE141tipp)
   2-Acyl-sn-glycero-3-phosphoethanolamine (n-C14:1) [periplasm] => 2-Acyl-sn-glycero-3-phosphoethanolamine (n-C14:1) [cytosol]

4. 2-Acyl-sn-glycero-3-phosphoethanolamine (n-C16:0) transporter via facilitated diffusion (periplasm) (2AGPE160tipp)
   2-Acyl-sn-glycero-3-phosphoethanolamine (n-C16:0) [periplasm] => 2-Acyl-sn-glycero-3-phosphoethanolamine (n-C16:0) [cytosol]

5. 2-Acyl-sn-glycero-3-phosphoethanolamine (n-C16:1) transporter via facilitated diffusion (periplasm) (2AGPE161tipp)
   2-Acyl-sn-glycero-3-phosphoethanolamine (n-C16:1) [periplasm] => 2-Acyl-sn-glycero-3-phosphoethanolamine (n-C16:1) [cytosol]

6. 2-Acyl-sn-glycero-3-phosphoethanolamine (n-C18:0) transporter via facilitated diffusion (periplasm) (2AGPE180tipp)
   2-Acyl-sn-glycero-3-phosphoethanolamine (n-C18:0) [periplasm] => 2-Acyl-sn-glycero-3-phosphoethanolamine (n-C18:0) [cytosol]

7. 2-Acyl-sn-glycero-3-phosphoethanolamine (n-C18:1) transporter via facilitated diffusion (periplasm) (2AGPE181tipp)
   2-Acyl-sn-glycero-3-phosphoethanolamine (n-C18:1) [periplasm] => 2-Acyl-sn-glycero-3-phosphoethanolamine (n-C18:1) [cytosol]

8. 2-Acyl-sn-glycero-3-phosphoglycerol (n-C12:0) transporter via facilitated diffusion (periplasm) (2AGPG120tipp)
   2-Acyl-sn-glycero-3-phosphoglycerol (n-C12:0) [periplasm] => 2-Acyl-sn-glycero-3-phosphoglycerol (n-C12:0) [cytosol]

9. 2-Acyl-sn-glycero-3-phosphoglycerol (n-C14:0) transporter via facilitated diffusion (periplasm) (2AGPG140tipp)
   2-Acyl-sn-glycero-3-phosphoglycerol (n-C14:0) [periplasm] => 2-Acyl-sn-glycero-3-phosphoglycerol (n-C14:0) [cytosol]

10. 2-Acyl-sn-glycero-3-phosphoglycerol (n-C14:1) transporter via facilitated diffusion (periplasm) (2AGPG141tipp)
   2-Acyl-sn-glycero-3-phosphoglycerol (n-C14:1) [periplasm] => 2-Acyl-sn-glycero-3-phosphoglycerol (n-C14:1) [cytosol]

11. 2-Acyl-sn-glycero-3-phosphoglycerol (n-C16:0) transporter via facilitated diffusion (periplasm) (2AGPG160tipp)
   2-Acyl-sn-glycero-3-phosphoglycerol (n-C16:0) [periplasm] => 2-Acyl-sn-glycero-3-phosphoglycerol (n-C16:0) [cytosol]

12. 2-Acyl-sn-glycero-3-phosphoglycerol (n-C16:1) transporter via facilitated diffusion (periplasm) (2AGPG161tipp)
   2-Acyl-sn-glycero-3-phosphoglycerol (n-C16:1) [periplasm] => 2-Acyl-sn-glycero-3-phosphoglycerol (n-C16:1) [cytosol]

13. 2-Acyl-sn-glycero-3-phosphoglycerol (n-C18:0) transporter via facilitated diffusion (periplasm) (2AGPG180tipp)
   2-Acyl-sn-glycero-3-phosphoglycerol (n-C18:0) [periplasm] => 2-Acyl-sn-glycero-3-phosphoglycerol (n-C18:0) [cytosol]

14. 2-Acyl-sn-glycero-3-phosphoglycerol (n-C18:1) transporter via facilitated diffusion (periplasm) (2AGPG181tipp)
   2-Acyl-sn-glycero-3-phosphoglycerol (n-C18:1) [periplasm] => 2-Acyl-sn-glycero-3-phosphoglycerol (n-C18:1) [cytosol]

15. 4-hydroxybenzoaldehyde transport in via proton symport  (periplasm) (4HBALDt2pp)
   H+ [periplasm] + 4-Hydroxybenzaldehyde [periplasm] => H+ [cytosol] + 4-Hydroxybenzaldehyde [cytosol]

16. 4 hydroxyphenylacetate transport in via proton symport periplasm (4HOXPACt2pp)
   H+ [periplasm] + 4-Hydroxyphenylacetate [periplasm] => H+ [cytosol] + 4-Hydroxyphenylacetate [cytosol]
   Genes: WP_039398060.1 or WP_039398831.1

17. Allantoin transport in via proton symport (periplasm) (ALLTNt2rpp)
   Allantoin [periplasm] + H+ [periplasm] <=> Allantoin [cytosol] + H+ [cytosol]
   Genes: WP_039395596.1

18. L-arabinose transport via proton antiport (periplasm) (ARBt3ipp)
   L-Arabinose [cytosol] + H+ [periplasm] => H+ [cytosol] + L-Arabinose [periplasm]
   Genes: WP_039402630.1 or WP_052226564.1 or WP_082008397.1

19. Benzyl alcohol transport in via proton symport (periplasm) (BZALCt2pp)
   H+ [periplasm] + Benzyl alcohol [periplasm] => H+ [cytosol] + Benzyl alcohol [cytosol]

20. Calcium transport via ABC system (periplasm) (CA2abcpp), EC 3.6.3.8
   ATP [cytosol] + H2O [cytosol] + Calcium [periplasm] => ADP [cytosol] + Calcium [cytosol] + H+ [cytosol] + Phosphate [cytosol]
   Genes: WP_052226334.1

21. Cellobiose transport via PEPPyr PTS (CELBpts)
   Phosphoenolpyruvate [cytosol] + Cellobiose [extracellular space] => Pyruvate [cytosol] + 6pgg c [cytosol]

22. L-Cysteinylglycine (Cys-Gly) transport via ABC system (periplasm) (CGLYabcpp)
   ATP [cytosol] + H2O [cytosol] + Cys-Gly [periplasm] => ADP [cytosol] + Cys-Gly [cytosol] + H+ [cytosol] + Phosphate [cytosol]
   Genes: (WP_039397686.1 and WP_039398547.1 and WP_039403529.1 and WP_082008120.1 and WP_082008165.1) or (WP_039398547.1 and WP_039403529.1 and WP_052226270.1 and WP_082008120.1 and WP_082008165.1)

23. Cytidine transport in via proton symport (periplasm) (CYTDt2pp)
   Cytidine [periplasm] + H+ [periplasm] <=> Cytidine [cytosol] + H+ [cytosol]

24. D-arabinose transport via proton antiport (periplasm) (DARBt3ipp)
   H+ [periplasm] + D Arabinose [cytosol] => H+ [cytosol] + D Arabinose [periplasm]
   Genes: WP_039401345.1 or WP_039402630.1 or WP_052226564.1 or WP_082008397.1

25. 1-deoxy-d-xyluose transport (DXYLUDtpp)
   H+ [periplasm] + 1-deoxy-D-xylulose [periplasm] => 1-deoxy-D-xylulose [cytosol] + H+ [cytosol]

26. Iron (II) transport via ABC system (GTP) (periplasm) (FE2Gabcpp)
   GTP [cytosol] + H2O [cytosol] + Fe2+ [periplasm] => Fe2+ [cytosol] + GDP [cytosol] + H+ [cytosol] + Phosphate [cytosol]
   Genes: WP_039396493.1

27. Iron (III) transport via ABC system (GTP) (periplasm) (FE3Gabcpp)
   GTP [cytosol] + H2O [cytosol] + Fe3+ [periplasm] => Fe3+ [cytosol] + GDP [cytosol] + H+ [cytosol] + Phosphate [cytosol]
   Genes: WP_039396493.1

28. Enterochelin transport2 via ABC system periplasm (FEENTER2tpp)
   ATP [cytosol] + Enterochelin [cytosol] + H2O [cytosol] => ADP [cytosol] + H+ [cytosol] + Phosphate [cytosol] + Enterochelin [periplasm]
   Genes: WP_039400174.1

29. Enterochelin transport (secretion) (FEENTERtpp)
   Enterochelin [cytosol] + H+ [periplasm] => H+ [cytosol] + Enterochelin [periplasm]
   Genes: WP_039397106.1 or WP_039398879.1 or WP_082008333.1

30. Formamide transport (FOAMtrpp)
   Formamide [cytosol] <=> Formamide [periplasm]

31. D-glucose transport in via proton symport (periplasm) (GLCt2pp)
   D-Glucose [periplasm] + H+ [periplasm] => D-Glucose [cytosol] + H+ [cytosol]
   Genes: WP_039397104.1

32. D-glucuronate transport via proton symport, reversible (periplasm) (GLCURt2rpp)
   D-Glucuronate [periplasm] + H+ [periplasm] <=> D-Glucuronate [cytosol] + H+ [cytosol]
   Genes: WP_082008102.1

33. Guanosine transport in via proton symport (periplasm) (GSNt2pp)
   Guanosine [periplasm] + H+ [periplasm] => Guanosine [cytosol] + H+ [cytosol]

34. H2O transport via diffusion (periplasm) (H2Otpp)
   H2O [periplasm] <=> H2O [cytosol]
   Genes: WP_052226554.1 (can also be spontaneous)

35. Hexanoate transport via proton symport, reversible (periplasm) (HEXt2rpp)
   H+ [periplasm] + Hexanoate (n-C6:0) [periplasm] <=> H+ [cytosol] + Hexanoate (n-C6:0) [cytosol]

36. L-histidine transport via ABC system (periplasm) (HISabcpp), EC 3.6.3.21
   ATP [cytosol] + H2O [cytosol] + L-Histidine [periplasm] => ADP [cytosol] + H+ [cytosol] + L-Histidine [cytosol] + Phosphate [cytosol]
   Genes: WP_039399393.1 and WP_082008212.1

37. L-histidine reversible transport via proton symport (periplasm) (HISt2rpp)
   H+ [periplasm] + L-Histidine [periplasm] <=> H+ [cytosol] + L-Histidine [cytosol]

38. L-isoleucine transport via ABC system (periplasm) (ILEabcpp)
   ATP [cytosol] + H2O [cytosol] + L-Isoleucine [periplasm] => ADP [cytosol] + H+ [cytosol] + L-Isoleucine [cytosol] + Phosphate [cytosol]
   Genes: (WP_039397063.1 and WP_039397065.1 and WP_039397067.1 and WP_082008077.1 and WP_082008078.1) or (WP_039397065.1 and WP_039397067.1 and WP_039403119.1 and WP_082008077.1 and WP_082008078.1)

39. L-isoleucine reversible transport via proton symport (periplasm) (ILEt2rpp)
   H+ [periplasm] + L-Isoleucine [periplasm] <=> H+ [cytosol] + L-Isoleucine [cytosol]

40. Lactose transport via proton aniport (periplasm) (LCTSt3ipp)
   Lactose [cytosol] + H+ [periplasm] => H+ [cytosol] + Lactose [periplasm]
   Genes: WP_039402630.1 or WP_052226420.1 or WP_052226564.1 or WP_082008104.1 or WP_082008397.1

41. L-leucine transport via ABC system (periplasm) (LEUabcpp)
   ATP [cytosol] + H2O [cytosol] + L-Leucine [periplasm] => ADP [cytosol] + H+ [cytosol] + L-Leucine [cytosol] + Phosphate [cytosol]
   Genes: (WP_039397063.1 and WP_039397065.1 and WP_039397067.1 and WP_082008077.1 and WP_082008078.1) or (WP_039397065.1 and WP_039397067.1 and WP_039403119.1 and WP_082008077.1 and WP_082008078.1)

42. S-methylmethionine permease (periplasm) (MMETt2pp)
   H+ [periplasm] + S-Methyl-L-methionine [periplasm] => H+ [cytosol] + S-Methyl-L-methionine [cytosol]
   Genes: WP_039397579.1

43. Manganese (Mn+2) transport in via proton symport (periplasm) (MNt2pp)
   H+ [periplasm] + Mn2+ [periplasm] => H+ [cytosol] + Mn2+ [cytosol]
   Genes: WP_082008406.1

44. Methanesulfonate transport via ABC system (periplasm) (MSO3abcpp)
   ATP [cytosol] + H2O [cytosol] + Methanesulfonate [periplasm] => ADP [cytosol] + H+ [cytosol] + Methanesulfonate [cytosol] + Phosphate [cytosol]
   Genes: WP_039402578.1 and WP_052226963.1 and WP_082008370.1

45. Ammonium transport out via K+ antiport (periplasm) (NH4t4pp)
   Potassium [cytosol] + Ammonium [periplasm] => Ammonium [cytosol] + Potassium [periplasm]
   Genes: WP_039402959.1

46. Oxaloacetate transport via proton symport 2 H  periplasm (OAAt2_2pp)
   2 H+ [periplasm] + Oxaloacetate [periplasm] => 2 H+ [cytosol] + Oxaloacetate [cytosol]
   Genes: WP_052226730.1

47. Phosphatidylethanolamine transport via ABC system (n-C12:0, periplasm) (PE120abcpp)
   ATP [cytosol] + H2O [cytosol] + Phosphatidylethanolamine (didodecanoyl, n-C12:0) [cytosol] => ADP [cytosol] + H+ [cytosol] + Phosphate [cytosol] + Phosphatidylethanolamine (didodecanoyl, n-C12:0) [periplasm]
   Genes: WP_039397391.1 or WP_052226232.1

48. Phosphatidylethanolamine transport via ABC system (n-C14:0, periplasm) (PE140abcpp)
   ATP [cytosol] + H2O [cytosol] + Phosphatidylethanolamine (ditetradecanoyl, n-C14:0) [cytosol] => ADP [cytosol] + H+ [cytosol] + Phosphate [cytosol] + Phosphatidylethanolamine (ditetradecanoyl, n-C14:0) [periplasm]
   Genes: WP_039397391.1 or WP_052226232.1

49. Phosphatidylethanolamine transport via ABC system (n-C14:1, periplasm) (PE141abcpp)
   ATP [cytosol] + H2O [cytosol] + Phosphatidylethanolamine (ditetradec-7-enoyl, n-C14:1) [cytosol] => ADP [cytosol] + H+ [cytosol] + Phosphate [cytosol] + Phosphatidylethanolamine (ditetradec-7-enoyl, n-C14:1) [periplasm]
   Genes: WP_039397391.1 or WP_052226232.1

50. Phosphatidylethanolamine transport via ABC system (n-C16:0, periplasm) (PE160abcpp)
   ATP [cytosol] + H2O [cytosol] + Phosphatidylethanolamine (dihexadecanoyl, n-C16:0) [cytosol] => ADP [cytosol] + H+ [cytosol] + Phosphate [cytosol] + Phosphatidylethanolamine (dihexadecanoyl, n-C16:0) [periplasm]
   Genes: WP_039397391.1 or WP_052226232.1

51. Phosphatidylethanolamine transport via ABC system (n-C16:1, periplasm) (PE161abcpp)
   ATP [cytosol] + H2O [cytosol] + Phosphatidylethanolamine (dihexadec-9enoyl, n-C16:1) [cytosol] => ADP [cytosol] + H+ [cytosol] + Phosphate [cytosol] + Phosphatidylethanolamine (dihexadec-9enoyl, n-C16:1) [periplasm]
   Genes: WP_039397391.1 or WP_052226232.1

52. Phosphatidylethanolamine transport via ABC system (n-C18:0, periplasm) (PE180abcpp)
   ATP [cytosol] + H2O [cytosol] + Phosphatidylethanolamine (dioctadecanoyl, n-C18:0) [cytosol] => ADP [cytosol] + H+ [cytosol] + Phosphate [cytosol] + Phosphatidylethanolamine (dioctadecanoyl, n-C18:0) [periplasm]
   Genes: WP_039397391.1 or WP_052226232.1

53. Phosphatidylethanolamine transport via ABC system (n-C18:1, periplasm) (PE181abcpp)
   ATP [cytosol] + H2O [cytosol] + Phosphatidylethanolamine (dioctadec-11-enoyl, n-C18:1) [cytosol] => ADP [cytosol] + H+ [cytosol] + Phosphate [cytosol] + Phosphatidylethanolamine (dioctadec-11-enoyl, n-C18:1) [periplasm]
   Genes: WP_039397391.1 or WP_052226232.1

54. Phosphatidylglycerol transport via ABC system (n-C12:0, periplasm) (PG120abcpp)
   ATP [cytosol] + H2O [cytosol] + Phosphatidylglycerol (didodecanoyl, n-C12:0) [cytosol] => ADP [cytosol] + H+ [cytosol] + Phosphate [cytosol] + Phosphatidylglycerol (didodecanoyl, n-C12:0) [periplasm]
   Genes: WP_039397391.1 or WP_052226232.1

55. Phosphatidylglycerol transport via ABC system (n-C14:0, periplasm) (PG140abcpp)
   ATP [cytosol] + H2O [cytosol] + Phosphatidylglycerol (ditetradecanoyl, n-C14:0) [cytosol] => ADP [cytosol] + H+ [cytosol] + Phosphate [cytosol] + Phosphatidylglycerol (ditetradecanoyl, n-C14:0) [periplasm]
   Genes: WP_039397391.1 or WP_052226232.1

56. Phosphatidylglycerol transport via ABC system (n-C14:1, periplasm) (PG141abcpp)
   ATP [cytosol] + H2O [cytosol] + Phosphatidylglycerol (ditetradec-7-enoyl, n-C14:1) [cytosol] => ADP [cytosol] + H+ [cytosol] + Phosphate [cytosol] + Phosphatidylglycerol (ditetradec-7-enoyl, n-C14:1) [periplasm]
   Genes: WP_039397391.1 or WP_052226232.1

57. Phosphatidylglycerol transport via ABC system (n-C16:0, periplasm) (PG160abcpp)
   ATP [cytosol] + H2O [cytosol] + Phosphatidylglycerol (dihexadecanoyl, n-C16:0) [cytosol] => ADP [cytosol] + H+ [cytosol] + Phosphate [cytosol] + Phosphatidylglycerol (dihexadecanoyl, n-C16:0) [periplasm]
   Genes: WP_039397391.1 or WP_052226232.1

58. Phosphatidylglycerol transport via ABC system (n-C16:1, periplasm) (PG161abcpp)
   ATP [cytosol] + H2O [cytosol] + Phosphatidylglycerol (dihexadec-9-enoyl, n-C16:1) [cytosol] => ADP [cytosol] + H+ [cytosol] + Phosphate [cytosol] + Phosphatidylglycerol (dihexadec-9-enoyl, n-C16:1) [periplasm]
   Genes: WP_039397391.1 or WP_052226232.1

59. Phosphatidylglycerol transport via ABC system (n-C18:0, periplasm) (PG180abcpp)
   ATP [cytosol] + H2O [cytosol] + Phosphatidylglycerol (dioctadecanoyl, n-C18:0) [cytosol] => ADP [cytosol] + H+ [cytosol] + Phosphate [cytosol] + Phosphatidylglycerol (dioctadecanoyl, n-C18:0) [periplasm]
   Genes: WP_039397391.1 or WP_052226232.1

60. Phosphatidylglycerol transport via ABC system (n-C18:1, periplasm) (PG181abcpp)
   ATP [cytosol] + H2O [cytosol] + Phosphatidylglycerol (dioctadec-11-enoyl, n-C18:1) [cytosol] => ADP [cytosol] + H+ [cytosol] + Phosphate [cytosol] + Phosphatidylglycerol (dioctadec-11-enoyl, n-C18:1) [periplasm]
   Genes: WP_039397391.1 or WP_052226232.1

61. Phosphatidylglycerophosphate transport via ABC system (n-C12:0, periplasm) (PGP120abcpp)
   ATP [cytosol] + H2O [cytosol] + Phosphatidylglycerophosphate (didodecanoyl, n-C12:0) [cytosol] => ADP [cytosol] + H+ [cytosol] + Phosphate [cytosol] + Phosphatidylglycerophosphate (didodecanoyl, n-C12:0) [periplasm]
   Genes: WP_039397391.1 or WP_052226232.1

62. Phosphatidylglycerophosphate transport via ABC system (n-C14:0, periplasm) (PGP140abcpp)
   ATP [cytosol] + H2O [cytosol] + Phosphatidylglycerophosphate (ditetradecanoyl, n-C14:0) [cytosol] => ADP [cytosol] + H+ [cytosol] + Phosphate [cytosol] + Phosphatidylglycerophosphate (ditetradecanoyl, n-C14:0) [periplasm]
   Genes: WP_039397391.1 or WP_052226232.1

63. Phosphatidylglycerophosphate transport via ABC system (n-C14:1, periplasm) (PGP141abcpp)
   ATP [cytosol] + H2O [cytosol] + Phosphatidylglycerophosphate (ditetradec-7-enoyl, n-C14:1) [cytosol] => ADP [cytosol] + H+ [cytosol] + Phosphate [cytosol] + Phosphatidylglycerophosphate (ditetradec-7-enoyl, n-C14:1) [periplasm]
   Genes: WP_039397391.1 or WP_052226232.1

64. Phosphatidylglycerophosphate transport via ABC system (n-C16:0, periplasm) (PGP160abcpp)
   ATP [cytosol] + H2O [cytosol] + Phosphatidylglycerophosphate (dihexadecanoyl, n-C16:0) [cytosol] => ADP [cytosol] + H+ [cytosol] + Phosphate [cytosol] + Phosphatidylglycerophosphate (dihexadecanoyl, n-C16:0) [periplasm]
   Genes: WP_039397391.1 or WP_052226232.1

65. Phosphatidylglycerophosphate transport via ABC system (n-C16:1, periplasm) (PGP161abcpp)
   ATP [cytosol] + H2O [cytosol] + Phosphatidylglycerophosphate (dihexadec-9-enoyl, n-C16:1) [cytosol] => ADP [cytosol] + H+ [cytosol] + Phosphate [cytosol] + Phosphatidylglycerophosphate (dihexadec-9-enoyl, n-C16:1) [periplasm]
   Genes: WP_039397391.1 or WP_052226232.1

66. Phosphatidylglycerophosphate transport via ABC system (n-C18:0, periplasm) (PGP180abcpp)
   ATP [cytosol] + H2O [cytosol] + Phosphatidylglycerophosphate (dioctadecanoyl, n-C18:0) [cytosol] => ADP [cytosol] + H+ [cytosol] + Phosphate [cytosol] + Phosphatidylglycerophosphate (dioctadecanoyl, n-C18:0) [periplasm]
   Genes: WP_039397391.1 or WP_052226232.1

67. Phosphatidylglycerophosphate transport via ABC system (n-C18:1, periplasm) (PGP181abcpp)
   ATP [cytosol] + H2O [cytosol] + Phosphatidylglycerophosphate (dioctadec-11-enoyl, n-C18:1) [cytosol] => ADP [cytosol] + H+ [cytosol] + Phosphate [cytosol] + Phosphatidylglycerophosphate (dioctadec-11-enoyl, n-C18:1) [periplasm]
   Genes: WP_039397391.1 or WP_052226232.1

68. Phosphate transport in via three Na+ symporter (periplasm) (PIt7ipp)
   3 Sodium [periplasm] + Phosphate [periplasm] => 3 Sodium [cytosol] + Phosphate [cytosol]

69. L-Prolinylglycine (Pro-Gly) transport via ABC system (periplasm) (PROGLYabcpp)
   ATP [cytosol] + H2O [cytosol] + L-Prolinylglycine [periplasm] => ADP [cytosol] + H+ [cytosol] + Phosphate [cytosol] + L-Prolinylglycine [cytosol]
   Genes: (WP_039397686.1 and WP_039398547.1 and WP_039403529.1 and WP_082008120.1 and WP_082008165.1) or (WP_039398547.1 and WP_039403529.1 and WP_052226270.1 and WP_082008120.1 and WP_082008165.1)

70. L-proline reversible transport via proton symport (periplasm) (PROt2rpp)
   H+ [periplasm] + L-Proline [periplasm] <=> H+ [cytosol] + L-Proline [cytosol]
   Genes: WP_039403440.1

71. Putrescine transport via ABC system (periplasm) (PTRCabcpp), EC 3.6.3.31
   ATP [cytosol] + H2O [cytosol] + Putrescine [periplasm] => ADP [cytosol] + H+ [cytosol] + Phosphate [cytosol] + Putrescine [cytosol]
   Genes: WP_039403447.1 and WP_052227044.1 and WP_052227047.1 and WP_082008398.1

72. Putrescine transport in via proton symport (PTRCt2pp)
   H+ [periplasm] + Putrescine [periplasm] => H+ [cytosol] + Putrescine [cytosol]
   Genes: WP_052226557.1

73. Salmochelin S4 transport via ABC system periplasm (SALCHS4abcpp)
   ATP [cytosol] + H2O [cytosol] + Salmochelin-S4 [cytosol] => ADP [cytosol] + H+ [cytosol] + Phosphate [cytosol] + Salmochelin-S4 [periplasm]
   Genes: WP_039400174.1

74. Salicin transport via PEPPyr  periplasm (SALCptspp)
   Phosphoenolpyruvate [cytosol] + Salicin [periplasm] => Pyruvate [cytosol] + Salicin 6-phosphate [cytosol]

75. Shikimate transport in via proton symport (periplasm) (SKMt2pp)
   H+ [periplasm] + Shikimate [periplasm] => H+ [cytosol] + Shikimate [cytosol]
   Genes: WP_039394555.1 or WP_039402875.1

76. Taurine transport via ABC system (periplasm) (TAURabcpp), EC 3.6.3.36
   ATP [cytosol] + H2O [cytosol] + Taurine [periplasm] => ADP [cytosol] + H+ [cytosol] + Phosphate [cytosol] + Taurine [cytosol]
   Genes: WP_039402578.1 and WP_052226963.1 and WP_082008370.1

77. Thymidine transport in via proton symport (periplasm) (THMDt2pp)
   H+ [periplasm] + Thymidine [periplasm] <=> H+ [cytosol] + Thymidine [cytosol]

78. Uracil transport in via proton symport (periplasm) (URAt2pp)
   H+ [periplasm] + Uracil [periplasm] => H+ [cytosol] + Uracil [cytosol]
   Genes: WP_039394714.1

79. Uridine transport in via proton symport (periplasm) (URIt2pp)
   H+ [periplasm] + Uridine [periplasm] <=> H+ [cytosol] + Uridine [cytosol]

80. L-valine transport via ABC system (periplasm) (VALabcpp)
   ATP [cytosol] + H2O [cytosol] + L-Valine [periplasm] => ADP [cytosol] + H+ [cytosol] + Phosphate [cytosol] + L-Valine [cytosol]
   Genes: (WP_039397063.1 and WP_039397065.1 and WP_039397067.1 and WP_082008077.1 and WP_082008078.1) or (WP_039397065.1 and WP_039397067.1 and WP_039403119.1 and WP_082008077.1 and WP_082008078.1)

81. D-xylose transport via ABC system (periplasm) (XYLabcpp)
   ATP [cytosol] + H2O [cytosol] + D-Xylose [periplasm] => ADP [cytosol] + H+ [cytosol] + Phosphate [cytosol] + D-Xylose [cytosol]
   Genes: WP_039395340.1 and WP_039397135.1 and WP_052226453.1

82. D-xylose transport in via proton symport (periplasm) (XYLt2pp)
   H+ [periplasm] + D-Xylose [periplasm] => H+ [cytosol] + D-Xylose [cytosol]
   Genes: WP_039394077.1

83. 4-aminobutyrate transport in via proton symport (periplasm) (ABUTt2pp)
   4-Aminobutanoate [periplasm] + H+ [periplasm] => 4-Aminobutanoate [cytosol] + H+ [cytosol]
   Genes: WP_052226415.1

84. 4-aminobutyrate/glutamate antiport (periplasm) (GLUABUTt7pp)
   4-Aminobutanoate [cytosol] + L-Glutamate [periplasm] <=> L-Glutamate [cytosol] + 4-Aminobutanoate [periplasm]
   Genes: WP_039394871.1

85. L-arginine transport via ABC system (periplasm) (ARGabcpp), EC 3.6.3.21
   ATP [cytosol] + H2O [cytosol] + L-Arginine [periplasm] => ADP [cytosol] + L-Arginine [cytosol] + H+ [cytosol] + Phosphate [cytosol]
   Genes: WP_039399393.1 and WP_082008212.1

86. Arginine/agmatine antiport (periplasm) (ARGAGMt7pp)
   Agmatine [cytosol] + L-Arginine [periplasm] <=> L-Arginine [cytosol] + Agmatine [periplasm]
   Genes: WP_039394871.1

87. L-arginine transport out via proton antiport (cytoplasm to periplasm) (ARGt3pp)
   L-Arginine [cytosol] + H+ [periplasm] => H+ [cytosol] + L-Arginine [periplasm]
   Genes: WP_039397947.1

88. L-cysteine uptake via ABC system (periplasm) (CYSabcpp), EC 3.6.3.21
   ATP [cytosol] + H2O [cytosol] + L-Cysteine [periplasm] => ADP [cytosol] + L-Cysteine [cytosol] + H+ [cytosol] + Phosphate [cytosol]
   Genes: WP_039399391.1 and WP_052226475.1 and WP_082007981.1

89. L-cysteine export via facilitated transport (CYStpp)
   L-Cysteine [cytosol] => L-Cysteine [periplasm]
   Genes: WP_039402879.1

90. Glutathione export via ABC system (cytoplasm to periplasm) (GTHRDabc2pp)
   ATP [cytosol] + Reduced glutathione [cytosol] + H2O [cytosol] => ADP [cytosol] + H+ [cytosol] + Phosphate [cytosol] + Reduced glutathione [periplasm]
   Genes: WP_052226232.1

91. Reduced glutathione via ABC system (periplasm) (GTHRDabcpp)
   ATP [cytosol] + H2O [cytosol] + Reduced glutathione [periplasm] => ADP [cytosol] + Reduced glutathione [cytosol] + H+ [cytosol] + Phosphate [cytosol]
   Genes: (WP_039394590.1 and WP_039395322.1 and WP_039396922.1 and WP_052226343.1) or (WP_039394590.1 and WP_039395322.1 and WP_052226343.1 and WP_082007999.1) or (WP_039395322.1 and WP_039395325.1 and WP_052226343.1 and WP_082007999.1) or (WP_039395322.1 and WP_039395550.1 and WP_039396922.1 and WP_052226343.1) or (WP_039395322.1 and WP_039395550.1 and WP_052226343.1 and WP_082007999.1)

92. L-lysine transport via ABC system (periplasm) (LYSabcpp), EC 3.6.3.21
   ATP [cytosol] + H2O [cytosol] + L-Lysine [periplasm] => ADP [cytosol] + H+ [cytosol] + L-Lysine [cytosol] + Phosphate [cytosol]
   Genes: WP_039399393.1 and WP_082008212.1

93. L-lysine transport out via proton antiport (cytoplasm to periplasm) (LYSt3pp)
   L-Lysine [cytosol] + H+ [periplasm] => H+ [cytosol] + L-Lysine [periplasm]
   Genes: WP_039397947.1 or WP_039401462.1

94. Melibiose transport in via symport (periplasm) (MELIBt2pp)
   H+ [periplasm] + Melibiose [periplasm] => H+ [cytosol] + Melibiose [cytosol]
   Genes: WP_082007952.1 or WP_082008280.1

95. Melibiose transport in via antiport (periplasm) (MELIBt3ipp)
   Melibiose [cytosol] + H+ [periplasm] => H+ [cytosol] + Melibiose [periplasm]
   Genes: WP_039402630.1 or WP_052226564.1 or WP_082008397.1

96. Spermidine transport via ABC system (periplasm) (SPMDabcpp), EC 3.6.3.31
   ATP [cytosol] + H2O [cytosol] + Spermidine [periplasm] => ADP [cytosol] + H+ [cytosol] + Phosphate [cytosol] + Spermidine [cytosol]
   Genes: WP_039403447.1 and WP_052227044.1 and WP_052227047.1 and WP_082008398.1

97. Spermidine transport out via proton antiport (periplasm) (SPMDt3pp)
   Spermidine [cytosol] + H+ [periplasm] => H+ [cytosol] + Spermidine [periplasm]

98. L-threonine transport via ABC system (periplasm) (THRabcpp)
   ATP [cytosol] + H2O [cytosol] + L-Threonine [periplasm] => ADP [cytosol] + H+ [cytosol] + Phosphate [cytosol] + L-Threonine [cytosol]
   Genes: (WP_039397063.1 and WP_039397065.1 and WP_039397067.1 and WP_082008077.1 and WP_082008078.1) or (WP_039397065.1 and WP_039397067.1 and WP_039403119.1 and WP_082008077.1 and WP_082008078.1)

99. L-threonine efflux transport via proton antiport (periplasm) (THRt2pp)
   L-Threonine [cytosol] + H+ [periplasm] => H+ [cytosol] + L-Threonine [periplasm]
   Genes: WP_052226730.1

Genes: WP_039398060.1, WP_039398831.1, WP_052226415.1, WP_039395596.1, WP_039402630.1, WP_052226564.1, WP_082008397.1, WP_039399393.1, WP_082008212.1, WP_039394871.1, WP_039397947.1, WP_052226334.1, WP_039397686.1, WP_039398547.1, WP_039403529.1, WP_082008120.1, WP_082008165.1, WP_052226270.1, WP_039399391.1, WP_052226475.1, WP_082007981.1, WP_039402879.1, WP_039401345.1, WP_039396493.1, WP_039400174.1, WP_039397106.1, WP_039398879.1, WP_082008333.1, WP_039397104.1, WP_082008102.1, WP_052226232.1, WP_039394590.1, WP_039395322.1, WP_039396922.1, WP_052226343.1, WP_082007999.1, WP_039395325.1, WP_039395550.1, WP_052226554.1, WP_039397063.1, WP_039397065.1, WP_039397067.1, WP_082008077.1, WP_082008078.1, WP_039403119.1, WP_052226420.1, WP_082008104.1, WP_039401462.1, WP_082007952.1, WP_082008280.1, WP_039397579.1, WP_082008406.1, WP_039402578.1, WP_052226963.1, WP_082008370.1, WP_039402959.1, WP_052226730.1, WP_039397391.1, WP_039403440.1, WP_039403447.1, WP_052227044.1, WP_052227047.1, WP_082008398.1, WP_052226557.1, WP_039394555.1, WP_039402875.1, WP_039394714.1, WP_039395340.1, WP_039397135.1, WP_052226453.1, WP_039394077.1